Organism: Mucilaginibacter ginsenosidivorax. Proteins placed by automatic annotation (unreviewed entries).

Sub-pathway: L-histidine from 5-phospho-alpha-D-ribose 1-diphosphate
Step 1 of 9: ATP phosphoribosyltransferase (EC 2.4.2.17). Genes: hisG (FSB76_28930, A0A5B8WA02)
  1-(5-phospho-beta-D-ribosyl)-ATP + diphosphate = 5-phospho-alpha-D-ribose 1-diphosphate + ATP [RHEA:18473]
Step 3 of 9: phosphoribosyl-AMP cyclohydrolase (EC 3.5.4.19); phosphoribosyl-ATP diphosphatase (EC 3.6.1.31). Genes: hisI (FSB76_28890, A0A5B8WCW3)
  1-(5-phospho-beta-D-ribosyl)-5'-AMP + H2O = 1-(5-phospho-beta-D-ribosyl)-5-[(5-phospho-beta-D-ribosylamino)methylideneamino]imidazole-4-carboxamide [RHEA:20049]
  1-(5-phospho-beta-D-ribosyl)-ATP + H2O = 1-(5-phospho-beta-D-ribosyl)-5'-AMP + diphosphate + H(+) [RHEA:22828]
Step 4 of 9: 1-(5-phosphoribosyl)-5-[(5-phosphoribosylamino)methylideneamino]imidazole-4-carboxamide isomerase (EC 5.3.1.16). Genes: hisA (FSB76_28905, A0A5B8W7T8)
  1-(5-phospho-beta-D-ribosyl)-5-[(5-phospho-beta-D-ribosylamino)methylideneamino]imidazole-4-carboxamide = 5-[(5-phospho-1-deoxy-D-ribulos-1-ylimino)methylamino]-1-(5-phospho-beta-D-ribosyl)imidazole-4-carboxamide [RHEA:15469]
Step 5 of 9: imidazole glycerol-phosphate synthase (EC 4.3.2.10). Genes: hisF (FSB76_28900, A0A5B8W6Z9)
  5-[(5-phospho-1-deoxy-D-ribulos-1-ylimino)methylamino]-1-(5-phospho-beta-D-ribosyl)imidazole-4-carboxamide + L-glutamine = D-erythro-1-(imidazol-4-yl)glycerol 3-phosphate + 5-amino-1-(5-phospho-beta-D-ribosyl)imidazole-4-carboxamide + L-glutamate + H(+) [RHEA:24793]
Step 5 of 9: imidazole glycerol-phosphate synthase (EC 4.3.2.10); glutaminase (EC 3.5.1.2). Genes: hisH (FSB76_28910, A0A5B8WAA3)
  5-[(5-phospho-1-deoxy-D-ribulos-1-ylimino)methylamino]-1-(5-phospho-beta-D-ribosyl)imidazole-4-carboxamide + L-glutamine = D-erythro-1-(imidazol-4-yl)glycerol 3-phosphate + 5-amino-1-(5-phospho-beta-D-ribosyl)imidazole-4-carboxamide + L-glutamate + H(+) [RHEA:24793]
  L-glutamine + H2O = L-glutamate + NH4(+) [RHEA:15889]
Step 6 of 9: imidazoleglycerol-phosphate dehydratase (EC 4.2.1.19); histidinol-phosphatase (EC 3.1.3.15). Genes: hisB (FSB76_28915, A0A5B8W9D8)
  D-erythro-1-(imidazol-4-yl)glycerol 3-phosphate = 3-(imidazol-4-yl)-2-oxopropyl phosphate + H2O [RHEA:11040]
  L-histidinol phosphate + H2O = L-histidinol + phosphate [RHEA:14465]
Step 7 of 9: histidinol-phosphate transaminase (EC 2.6.1.9). Genes: hisC (FSB76_28920, A0A5B8W7Q6)
  L-histidinol phosphate + 2-oxoglutarate = 3-(imidazol-4-yl)-2-oxopropyl phosphate + L-glutamate [RHEA:23744]
Step 9 of 9: histidinol dehydrogenase (EC 1.1.1.23). Genes: hisD (FSB76_28925, A0A5B8W7C4)
  L-histidinol + 2 NAD(+) + H2O = L-histidine + 2 NADH + 3 H(+) [RHEA:20641]

Pathway: L-histidine biosynthesis (amino-acid biosynthesis) in Mucilaginibacter ginsenosidivorax.
